One subsystem of 2490633.3 (emmamglass/ProbioticsAndWomensHealth), a genome-scale metabolic model of Streptococcus periodonticum: 4 reactions and 4 genes.
The model file names no subsystems; reactions are grouped by the subsystem or pathway that their identifiers have in BiGG, VMH, KEGG or MetaCyc, so a group may be only a fragment of its pathway.
The model names genes by KEGG entries, such as spei:EHW89_08225. These are probably homologs, not this organism's own genes.

- 2-Phenyl-1,3-propanediol monocarbamate + NAD <=> 3-Carbamoyl-2-phenylpropionaldehyde + NADH + H+ in the cytosol. 2-phenyl-1,3-propanediol monocarbamate:NAD+ oxidoreductase (EC 1.1.1.1), encoded by spei:EHW89_08225 or btk:BT9727_0165 or srat:FY406_08510.
- 4-Hydroxy-5-phenyltetrahydro-1,3-oxazin-2-one + NAD => 5-Phenyl-1,3-oxazinane-2,4-dione + NADH + H+ in the cytosol. 4-hydroxy-5-phenyltetrahydro-1,3-oxazin-2-one:NAD+ oxidoreductase (EC 1.1.1.1), encoded by spei:EHW89_08225 or btk:BT9727_0165 or srat:FY406_08510.
- Aldophosphamide + NADH + H+ <=> Alcophosphamide + NAD in the cytosol. alcophosphamide:NAD+ oxidoreductase (EC 1.1.1.1), encoded by spei:EHW89_08225 or btk:BT9727_0165 or srat:FY406_08510.
- GSH + Aldophosphamide <=> 4-Glutathionyl cyclophosphamide + H2O in the cytosol. 4-Glutathionyl Cyclophosphamide Hydrolase (EC 2.5.1.18), encoded by sar:SAR0971.

Genes: spei:EHW89_08225, btk:BT9727_0165, srat:FY406_08510, sar:SAR0971

Subsystem: Drug metabolism - cytochrome P450